# Bacillus subtilis DKU_NT_03

Carbohydrate-active enzymes of this genome, by CAZy family (locus or protein name [GenBank protein]).
Taxonomy ID: 1423
Lineage: cellular organisms; Bacteria; Bacillati; Bacillota; Bacilli; Caryophanales; Bacillaceae; Bacillus; group; Bacillus subtilis
Glycoside Hydrolases (GH) in 45 proteins; GlycosylTransferases (GT) in 42 proteins; Polysaccharide Lyases (PL) in 4 proteins; Carbohydrate Esterases (CE) in 11 proteins; Carbohydrate-Binding Modules (CBM) in 24 proteins

GH1
  CJZ71_15400 [ASV03409.1]
  CJZ71_14205 [ASV03198.1]
  CJZ71_11585 [ASV02783.1]
GH3
  CJZ71_13230 [ASV03038.1]
GH4
  CJZ71_16415 [ASV03585.1]
  CJZ71_16910 [ASV03678.1]
  CJZ71_05775 [ASV01738.1]
  CJZ71_10790 [ASV02637.1]
GH5+CBM3
  CJZ71_00325 [ASV00768.1]
GH11
  CJZ71_00780 [ASV00840.1]
GH13
  CJZ71_16725 (TreC) [ASV03642.1]
  CJZ71_08705 [ASV02255.1]
  CJZ71_13840 [ASV03137.1]
GH16
  CJZ71_11035 [ASV02684.1]
GH23
  CJZ71_18855 [ASV04775.1]
  CJZ71_01075 [ASV00883.1]
  CJZ71_17580 [ASV03785.1]
GH26
  CJZ71_15420 [ASV03412.1]
GH32
  CJZ71_10505 [ASV02586.1]
  CJZ71_08660 [ASV02248.1]
GH32+CBM66
  CJZ71_04095 [ASV01428.1]
GH42
  CJZ71_16390 [ASV03581.1]
  CJZ71_08495 [ASV02218.1]
GH43
  CJZ71_11240 [ASV02718.1]
  CJZ71_05075 [ASV04680.1]
GH43+CBM91
  CJZ71_22230 [ASV04634.1]
GH46
  CJZ71_04020 [ASV01413.1]
GH51
  CJZ71_04920 [ASV04679.1]
  CJZ71_05030 [ASV01603.1]
GH53
  CJZ71_08490 [ASV02217.1]
GH65
  CJZ71_08710 [ASV02256.1]
GH68
  CJZ71_08655 [ASV02247.1]
GH73
  CJZ71_15765 [ASV03469.1]
  CJZ71_09350 [ASV02374.1]
  CJZ71_08015 [ASV02133.1]
  CJZ71_06315 [ASV01819.1]
GH105
  CJZ71_16350 [ASV03574.1]
  CJZ71_05690 [ASV01725.1]
GHnc
  CJZ71_07200 [ASV01978.1]
GT1
  CJZ71_19325 [ASV04094.1]
  CJZ71_15340 [ASV03399.1]
  CJZ71_01245 [ASV00914.1]
GT2
  CJZ71_08590 [ASV02236.1]
  CJZ71_01445 [ASV00951.1]
  CJZ71_17095 [ASV03714.1]
  CJZ71_10450 [ASV02575.1]
  CJZ71_09245 [ASV02357.1]
  CJZ71_10490 [ASV02583.1]
  CJZ71_08575 [ASV02233.1]
  CJZ71_19980 [ASV04214.1]
  CJZ71_19720 [ASV04167.1]
  CJZ71_16495 [ASV03599.1]
  CJZ71_08565 [ASV02231.1]
GT4
  CJZ71_06085 [ASV01798.1]
  CJZ71_09270 [ASV02361.1]
  CJZ71_01880 (BshA) [ASV01033.1]
  CJZ71_06070 [ASV01795.1]
  CJZ71_08595 [ASV02237.1]
  CJZ71_08585 [ASV02235.1]
  CJZ71_09240 [ASV04714.1]
  CJZ71_19095 [ASV04056.1]
  CJZ71_09325 [ASV02369.1]
  CJZ71_03270 [ASV01288.1]
GT5
  CJZ71_06105 [ASV01802.1]
GT8
  CJZ71_10710 [ASV02623.1]
GT26
  CJZ71_09340 [ASV02372.1]
GT28
  CJZ71_20955 (MurG) [ASV04396.1]
  CJZ71_01590 [ASV00980.1]
  CJZ71_19960 [ASV04211.1]
GT35
  CJZ71_06100 [ASV01801.1]
GT51
  CJZ71_01810 [ASV01020.1]
  CJZ71_18110 [ASV03883.1]
  CJZ71_10245 [ASV02535.1]
  CJZ71_06530 [ASV01856.1]
GT119
  CJZ71_10545 [ASV02593.1]
  CJZ71_20950 [ASV04395.1]
  CJZ71_20760 [ASV04359.1]
GT122
  CJZ71_08580 [ASV02234.1]
GTnc
  CJZ71_16490 [ASV03598.1]
  CJZ71_10420 [ASV02569.1]
  CJZ71_16500 [ASV03600.1]
PL1
  CJZ71_16620 [ASV03623.1]
PL3
  CJZ71_08905 [ASV02293.1]
PL9
  CJZ71_09730 [ASV02442.1]
PL11
  CJZ71_16380 [ASV03579.1]
CE4
  CJZ71_16805 (PdaA) [ASV03658.1]
  CJZ71_17865 [ASV03838.1]
  CJZ71_21710 [ASV04544.1]
  CJZ71_13105 (PdaB) [ASV03030.1]
  CJZ71_19265 [ASV04083.1]
CE7
  CJZ71_14065 [ASV03176.1]
CE9
  CJZ71_08940 (NagA) [ASV02300.1]
CE12
  CJZ71_11060 [ASV02689.1]
  CJZ71_16385 [ASV03580.1]
  CJZ71_16360 [ASV03576.1]
CE14
  CJZ71_01885 (Bshb1) [ASV01034.1]
CBM34+GH13
  CJZ71_08735 [ASV02261.1]
CBM48+GH13
  CJZ71_06120 (GlgB) [ASV01805.1]
CBM50
  CJZ71_02175 [ASV01089.1]
  CJZ71_19470 [ASV04118.1]
  CJZ71_07985 [ASV02127.1]
  CJZ71_07160 [ASV01971.1]
  CJZ71_19610 [ASV04146.1]
  CJZ71_19675 [ASV04158.1]
  CJZ71_04665 [ASV01535.1]
  CJZ71_04525 [ASV01507.1]
  CJZ71_20330 [ASV04786.1]
CBM50+CBM50
  CJZ71_01125 [ASV00893.1]
CBM50+CBM50+CBM50
  CJZ71_17750 [ASV03817.1]
CBM50+CBM50+CBM50+CBM50
  CJZ71_01240 [ASV00913.1]
CBM50+CBM50+CBM50+CBM50+CBM50
  CJZ71_17715 [ASV03810.1]
CBM50+CBM50+CBM50+CBM50+CBM50+GH19
  CJZ71_13505 [ASV03079.1]
CBM50+CBM50+GH18
  CJZ71_15335 [ASV03398.1]
  CJZ71_12265 [ASV02888.1]
CBM63
  CJZ71_00665 [ASV00824.1]
CBM68+CBM48+GH13
  CJZ71_05600 (PulA) [ASV01710.1]